Other Amino Acid Metabolism in Brevundimonas abyssalis TAR 001
Subsystem of EMBL GEMs Brevundimonas abyssalis TAR 001, a genome-scale metabolic model of Brevundimonas abyssalis TAR 001. It holds 3 reactions and 2 genes.
The model file names no subsystems; reactions are grouped by the subsystem or pathway that their identifiers have in BiGG, VMH, KEGG or MetaCyc, so a group may be only a fragment of its pathway.

reaction | equation | compartment | EC | gene rule | PMID
Choline dehydrogenase | Choline + NAD+ => Betaine aldehyde + H+ + NADH | cytosol | 1.1.1.1 | WP_021697458.1 | -
D amino acid oxidase | D-Alanine + H2O + O2 => Hydrogen peroxide + Ammonium + Pyruvate | cytosol | 1.4.3.3 | WP_021696877.1 | -
G glutamyltransferase | L-Alanine + Reduced glutathione => Cys-Gly + 5 L Glutamyl L alanine | cytosol | 2.3.2.2 | - | -